Nitrogen metabolism - Ureibacillus thermophilus
KEGG pathway uth00910
Organism: Ureibacillus thermophilus (Prokaryotes > Bacteria > Bacilli > Ureibacillus)
The steps and any description are KEGG's general ones. This genome's genes are matched to them by orthology.
Class: Metabolism > Energy metabolism

[Reactions]
* Ammonia => L-Glutamine. ATP + L-Glutamate + Ammonia <=> ADP + Orthophosphate + L-Glutamine (R00253, EC 6.3.1.2). Catalysed by glutamine synthetase: glnA (DKZ56_07525), glnA (DKZ56_10960).
* L-Glutamate <=> Ammonia. L-Glutamate + NAD+ + H2O <=> 2-Oxoglutarate + Ammonia + NADH + H+ (R00243, EC 1.4.1.2). Catalysed by glutamate dehydrogenase: DKZ56_00035.
* L-Glutamate <=> Ammonia. L-Glutamate + NADP+ + H2O <=> 2-Oxoglutarate + Ammonia + NADPH + H+ (R00248, EC 1.4.1.13, 1.4.1.4). Catalysed by glutamate dehydrogenase (NADP+): DKZ56_08495; glutamate synthase (NADPH) large chain: gltB (DKZ56_10980); glutamate synthase (NADPH) small chain: DKZ56_10975.
* L-Glutamine => L-Glutamate. 2 L-Glutamate + NADP+ <=> L-Glutamine + 2-Oxoglutarate + NADPH + H+ (R00114, EC 1.4.1.13). Catalysed by glutamate synthase (NADPH) large chain: gltB; glutamate synthase (NADPH) small chain: DKZ56_10975.
* CO2 => HCO3-. HCO3- + H+ <=> CO2 + H2O (R10092, EC 4.2.1.1). Catalysed by carbonic anhydrase: DKZ56_14900; carbonic anhydrase: DKZ56_09985; carbonic anhydrase: DKZ56_12335.
* 2-Nitropropane => Nitrite. Ethylnitronate + Oxygen + Reduced FMN <=> Acetaldehyde + Nitrite + FMN + H2O (R00025, EC 1.13.12.16). Catalysed by nitronate monooxygenase: DKZ56_03690.
